# Photosynthesis > photophosphorylation > cyclic electron flow > PGR5-PGRL1 complex > component PGR5

Organism: Sorghum bicolor
Source: MapMan bin assignment (PLAZA 5.0)

Genes assigned to this bin (1):
- LOC8056916 (protein PROTON GRADIENT REGULATION 5, chloroplastic)

Identifier: 1.1.6.1.1
Parent bin: Photosynthesis > photophosphorylation > cyclic electron flow > PGR5-PGRL1 complex
